Organism: Zea mays
Source: MapMan bin assignment (PLAZA 5.0)

Genes assigned to this bin (1):
- LOC100191757 (uncharacterized LOC100191757)

MapMan bin: Coenzyme metabolism > iron-sulfur cluster assembly machinery > plastidial SUF system > assembly phase > SUF-SE sulfur transfer complex > cysteine desulfurase component NFS2
Identifier: 7.11.1.1.2.1
Parent bin: Coenzyme metabolism > iron-sulfur cluster assembly machinery > plastidial SUF system > assembly phase > SUF-SE sulfur transfer complex
